CO2 fixation into oxaloacetate (anaplerotic)

Organism: Prunus avium
Source: SweetcherryCyc enzyme list, placed on PMN pathways by enzyme name (computationally predicted pathway/genome database)

Identifier: PWYQT-4429
Synonyms: CO2 fixation into oxaloacetic acid (anaplerotic)
Pathway class: CO2 Fixation
Evidence in the reference record: experimental
References: PMID 12913167

Summary (from the reference record of this pathway):
This anapleurotic pathway replenishes the intermediates of the TCA cycle II (plants and fungi). Whereas in the leaves of C4 and CAM plants, the phosphoenolpyruvate carboxylase catalyzes the primary fixation of atmospheric CO2, in most non-photosynthetic tissues and in the leaves of C3 plants, it is the major anapleurotic enzyme for the replenishement of intermediates of the TCA cycle via oxaloacetate. A number of genes have been identified in Arabidopsis thaliana that are predicted to encore phosphoenolpyruvate carboxylases [PMID 16283377]. However, to date, none of their gene products have been confirmed to catalyze the predicted activity.

Reaction steps:
1. CO2 + H2O <=> hydrogen carbonate + H+ (EC 4.2.1.1; RXN0-5224)
   enzyme: carbonic anhydrase, encoded by PAV_SC0000683.1_G200.1.MK, PAV_SC0000862.1_G540.1.MK, PAV_SC0000862.1_G550.1.BR, PAV_SC0000096.1_G190.1.MK, PAV_SC0001169.1_G180.1.MK, PAV_SC0001467.1_G010.1.MK, PAV_SC0000257.1_G1250.1.MK, PAV_SC0000354.1_G500.1.MK, PAV_SC0001882.1_G020.1.MK, PAV_SC0000480.1_G320.1.MK, PAV_SC0000009.1_G390.1.MK, PAV_SC0000024.1_G130.1.MK, PAV_SC0000024.1_G160.1.MK, PAV_SC0003614.1_G320.1.MK, PAV_SC0003696.1_G090.1.MK
2. phosphoenolpyruvate + hydrogen carbonate => phosphate + oxaloacetate (EC 4.1.1.31; PEPCARBOX-RXN)
   enzyme: phosphoenolpyruvate carboxylase, encoded by PAV_SC0000067.1_G570.1.MK, PAV_SC0012489.1_G010.1.MK, PAV_CO4059685.1_G010.1.MK, PAV_SC0000588.1_G830.1.MK, PAV_SC0000617.1_G090.1.MK

Genes (20): PAV_SC0000683.1_G200.1.MK, PAV_SC0000862.1_G540.1.MK, PAV_SC0000862.1_G550.1.BR, PAV_SC0000096.1_G190.1.MK, PAV_SC0001169.1_G180.1.MK, PAV_SC0001467.1_G010.1.MK, PAV_SC0000257.1_G1250.1.MK, PAV_SC0000354.1_G500.1.MK, PAV_SC0001882.1_G020.1.MK, PAV_SC0000480.1_G320.1.MK, PAV_SC0000009.1_G390.1.MK, PAV_SC0000024.1_G130.1.MK, PAV_SC0000024.1_G160.1.MK, PAV_SC0003614.1_G320.1.MK, PAV_SC0003696.1_G090.1.MK, PAV_SC0000067.1_G570.1.MK, PAV_SC0012489.1_G010.1.MK, PAV_CO4059685.1_G010.1.MK, PAV_SC0000588.1_G830.1.MK, PAV_SC0000617.1_G090.1.MK
